# Rhizobium phaseoli R630

Carbohydrate-active enzymes of this genome, by CAZy family (locus or protein name [GenBank protein]).
Taxonomy ID: 396
Lineage: cellular organisms; Bacteria; Pseudomonadati; Pseudomonadota; Alphaproteobacteria; Hyphomicrobiales; Rhizobiaceae; Rhizobium/Agrobacterium group; Rhizobium
Glycoside Hydrolases (GH) in 77 proteins; GlycosylTransferases (GT) in 70 proteins; Polysaccharide Lyases (PL) in 3 proteins; Carbohydrate Esterases (CE) in 6 proteins; Carbohydrate-Binding Modules (CBM) in 9 proteins

GH1 (1): AMC87_CH03803 [ANL48437.1]
GH2 (4): AMC87_CH02478 [ANL47150.1]; AMC87_CH04292 [ANL48910.1]; AMC87_CH00527 [ANL45264.1]; AMC87_CH03870 (LacZ) [ANL48504.1]
GH3 (4): AMC87_PD00750 (Bgls-2) [ANL50873.1]; AMC87_PC00070 (Bgls-1) [ANL49772.1]; AMC87_PB00255 [ANL49579.1]; AMC87_CH01867 (NagZ) [ANL46558.1]
GH4 (2): AMC87_PB00103 (Agal-2) [ANL49427.1]; AMC87_PB00098 (Agal-1) [ANL49422.1]
GH5 (1): AMC87_CH00279 [ANL45023.1]
GH8 (1): AMC87_CH01554 [ANL46267.1]
GH10 (1): AMC87_CH03344 [ANL47997.1]
GH13 (6): AMC87_PD00508 [ANL50632.1]; AMC87_PB00008 (TreY) [ANL49333.1]; AMC87_CH02139 (fragment) [ANL46819.1]; AMC87_CH02286 (TreS) [ANL46961.1]; AMC87_CH00753 (AglA) [ANL45484.1]; AMC87_CH03213 [ANL47868.1]
GH15 (1): AMC87_PD00716 [ANL50839.1]
GH19 (1): AMC87_CH01317 [ANL46035.1]
GH20 (2): AMC87_PB00307 [ANL49631.1]; AMC87_CH03851 [ANL48485.1]
GH23 (4): AMC87_CH01394 [ANL46109.1]; AMC87_CH02987 [ANL47649.1]; AMC87_CH02982 [ANL47644.1]; AMC87_CH01841 [ANL46534.1]
GH24 (2): AMC87_CH04017 [ANL48638.1]; AMC87_CH01135 [ANL45859.1]
GH25 (3): AMC87_CH02991 [ANL47653.1]; AMC87_CH02269 [ANL46944.1]; AMC87_CH01445 [ANL46158.1]
GH26 (1): AMC87_CH00075 [ANL44826.1]
GH28 (1): AMC87_PD00530 [ANL50654.1]
GH29 (2): AMC87_PA00056 [ANL49048.1]; AMC87_PD00541 [ANL50665.1]
GH32 (2): AMC87_PD00040 [ANL50167.1]; AMC87_PA00124 [ANL49116.1]
GH33 (1): neuraminidase [ANL50473.1]
GH38 (1): AMC87_PD00761 [ANL50884.1]
GH39 (1): AMC87_PA00064 [ANL49056.1]
GH42 (1): AMC87_CH02713 [ANL47383.1]
GH43+CBM91 (1): AMC87_CH02474 (XynB) [ANL47146.1]
GH51 (1): AMC87_PB00144 (AbfA) [ANL49468.1]
GH77 (1): AMC87_PD00494 [ANL50618.1]
GH78 (1): AMC87_PA00052 [ANL49044.1]
GH88 (1): AMC87_PD00555 (UgL) [ANL50679.1]
GH91 (1): AMC87_PA00123 [ANL49115.1]
GH94 (1): AMC87_PB00310 [ANL49634.1]
GH102 (1): AMC87_CH00009 [ANL44768.1]
GH103 (4): AMC87_CH04349 [ANL48965.1]; AMC87_CH02992 [ANL47654.1]; AMC87_CH03718 [ANL48354.1]; AMC87_CH00162 [ANL44911.1]
GH105 (1): AMC87_PD00531 [ANL50655.1]
GH127 (1): AMC87_CH04065 [ANL48686.1]
GH141 (1): AMC87_PD00297 [ANL50422.1]
GH144 (1): AMC87_CH04304 [ANL48922.1]
GH154 (2): AMC87_CH00078 [ANL44829.1]; AMC87_PD00559 [ANL50683.1]
GH176 (2): AMC87_CH01270 [ANL45990.1]; AMC87_CH03313 [ANL47966.1]
GHnc (5): AMC87_CH00594 [ANL45328.1]; AMC87_CH02651 [ANL47321.1]; AMC87_CH00730 [ANL45461.1]; AMC87_CH02650 [ANL47320.1]; AMC87_CH03360 [ANL48013.1]
GHnc+GH13 (1): AMC87_PD00509 (GlgE) [ANL50633.1]
GT1 (4): AMC87_CH03356 (fragment) [ANL48009.1]; AMC87_PB00038 [ANL49362.1]; AMC87_PB00036 [ANL49360.1]; AMC87_CH03355 (fragment) [ANL48008.1]
GT2 (22): AMC87_CH01534 [ANL46247.1]; AMC87_CH04010 [ANL48631.1]; AMC87_CH03353 [ANL48006.1]; AMC87_CH03332 [ANL47985.1]; AMC87_CH01359 [ANL46076.1]; AMC87_PC00353 (NodC) [ANL50046.1]; AMC87_PB00279 [ANL49603.1]; AMC87_CH02814 [ANL47482.1]; AMC87_CH00819 [ANL45549.1]; AMC87_CH03352 [ANL48005.1]; AMC87_CH03347 [ANL48000.1]; AMC87_PD00300 [ANL50425.1]; AMC87_CH00317 [ANL45059.1]; AMC87_PA00044 [ANL49036.1]; AMC87_PD00291 [ANL50416.1]; AMC87_CH03351 [ANL48004.1]; AMC87_CH00802 [ANL45532.1]; AMC87_CH01552 [ANL46265.1]; AMC87_CH03330 [ANL47983.1]; AMC87_CH03328 [ANL47981.1]; AMC87_CH00073 [ANL44824.1]; AMC87_CH03309 [ANL47962.1]
GT2+CEnc (1): AMC87_CH03329 [ANL47982.1]
GT4 (14): AMC87_CH03314 [ANL47967.1]; AMC87_PD00302 [ANL50427.1]; AMC87_PB00058 [ANL49382.1]; AMC87_CH01269 [ANL45989.1]; AMC87_CH04293 [ANL48911.1]; AMC87_CH03348 (WcaL) [ANL48001.1]; AMC87_CH03345 [ANL47998.1]; AMC87_PD00301 [ANL50426.1]; AMC87_PD00319 [ANL50444.1]; AMC87_CH03223 [ANL47878.1]; AMC87_PB00037 [ANL49361.1]; AMC87_CH01570 [ANL46282.1]; AMC87_CH03093 (LpcC) [ANL47752.1]; AMC87_CH04295 [ANL48913.1]
GT5 (1): AMC87_CH03755 (GlgA) [ANL48389.1]
GT8 (3): AMC87_PD00292 [ANL50417.1]; AMC87_CH03609 [ANL48249.1]; AMC87_CH03110 [ANL47768.1]
GT19 (1): AMC87_CH01985 (LpxB) [ANL46667.1]
GT20 (1): AMC87_CH00523 (OtsA) [ANL45260.1]
GT23 (1): AMC87_PC00358 (NodZ) [ANL50051.1]
GT26 (2): AMC87_CH00745 [ANL45476.1]; AMC87_PD00295 [ANL50420.1]
GT28 (1): AMC87_CH02969 (MurG) [ANL47632.1]
GT30 (1): AMC87_CH00883 [ANL45611.1]
GT35 (1): AMC87_CH03752 (GlgP) [ANL48386.1]
GT41 (1): AMC87_CH00721 [ANL45452.1]
GT51 (6): AMC87_CH01670 (MrcA) [ANL46375.1]; AMC87_CH00187 [ANL44935.1]; AMC87_CH04250 (MtgA) [ANL48868.1]; AMC87_CH01146 [ANL45870.1]; AMC87_CH01298 [ANL46016.1]; AMC87_PB00009 [ANL49334.1]
GT83 (3): AMC87_CH01358 [ANL46075.1]; AMC87_CH01360 [ANL46077.1]; AMC87_CH01357 [ANL46074.1]
GT84+GH189+GH94 (1): AMC87_CH04232 (NdvB) [ANL48850.1]
GT119 (1): AMC87_CH02970 (FtsW) [ANL47633.1]
GT121 (1): AMC87_PD00375 [ANL50500.1]
GTnc (4): AMC87_CH00814 [ANL45544.1]; AMC87_PD01057 [ANL51179.1]; AMC87_CH00909 [ANL45637.1]; AMC87_CH00822 [ANL45552.1]
PL3 (1): AMC87_PC00097 [ANL49798.1]
PL33 (1): AMC87_PD00552 [ANL50676.1]
PLnc (1): AMC87_CH01945 [ANL46628.1]
CE4 (3): AMC87_PC00354 (NodB) [ANL50047.1]; AMC87_CH01476 [ANL46189.1]; AMC87_CH03264 [ANL47919.1]
CE9 (1): AMC87_CH04278 (NagA) [ANL48896.1]
CE11 (1): AMC87_CH02961 (LpxC) [ANL47624.1]
CBM48+GH13 (5): AMC87_CH03753 (Glgβ-1) [ANL48387.1]; AMC87_PD00495 (TreZ) [ANL50619.1]; AMC87_PB00153 (Glgx-2) [ANL49477.1]; AMC87_PD00507 (Glgβ-2) [ANL50631.1]; AMC87_CH03757 (Glgx-1) [ANL48391.1]
CBM50 (2): AMC87_CH01430 [ANL46144.1]; AMC87_CH03711 [ANL48347.1]
CBM50+CBM50 (1): AMC87_CH01876 [ANL46567.1]